Organism: Hippea maritima DSM 10411, genome GCF_000194135.1 (Campylobacterota); 7 of 9 orthologous groups of one pathway present.

- SecA, Preprotein translocase subunit SecA (COG0653): HIPMA_RS02760 (WP_013681548.1, 802 aa)
- SecE, Preprotein translocase subunit SecE (COG0690): HIPMA_RS07170 (WP_013682378.1, 60 aa)
- SecG, Protein translocase subunit SecG (COG1314): HIPMA_RS08955 (WP_013681184.1, 110 aa)
- SecY, Preprotein translocase subunit SecY (COG0201): HIPMA_RS07005 (WP_013682345.1, 432 aa)
- Srp, Signal recognition particle GTPase Srp/Ffh (COG0541): HIPMA_RS07550 (WP_013682440.1, 441 aa)
- FtsY, Signal recognition particle GTPase FtsY (COG0552): HIPMA_RS04145 (WP_013681818.1, 303 aa)
- YidC, Membrane protein insertase Oxa1/YidC/SpoIIIJ (COG0706): HIPMA_RS00440 (WP_013681115.1, 522 aa)
Not found in this genome: SecB (COG1952), Oxa1 (COG1422)

Pathway or system: Sec pathway.
